Tetrahydrofolate biosynthesis in Nonomuraea mesophila

Class: Cofactor biosynthesis. Proteins placed by automatic annotation (unreviewed entries).

Sub-pathway: 2-amino-4-hydroxy-6-hydroxymethyl-7,8-dihydropteridine diphosphate from 7,8-dihydroneopterin triphosphate
Step 3 of 4: dihydroneopterin aldolase (EC 4.1.2.25). Genes: folB (E1295_28120, A0A4R5F492)
  7,8-dihydroneopterin = 6-hydroxymethyl-7,8-dihydropterin + glycolaldehyde [RHEA:10540]
Step 4 of 4: 2-amino-4-hydroxy-6-hydroxymethyldihydropteridine diphosphokinase (EC 2.7.6.3). Genes: folK (E1295_28115, A0A4R5F4F5)
  6-hydroxymethyl-7,8-dihydropterin + ATP = (7,8-dihydropterin-6-yl)methyl diphosphate + AMP + H(+) [RHEA:11412]
